Organism: Carica papaya
Source: MapMan bin assignment (PLAZA 5.0)

Genes assigned to this bin (3):
- Cpa.g.sc1337.3
- Cpa.g.sc3.122
- Cpa.g.sc6.49

MapMan bin: Solute transport > carrier-mediated transport > MFS superfamily > molybdate anion transporter (MOT2)
Identifier: 24.2.2.15
Parent bin: Solute transport > carrier-mediated transport > MFS superfamily
